Redox homeostasis > thiol-based redox regulation > thioredoxin activities > plastidial thioredoxin (WCRKC)
Aegilops tauschii, MapMan bin assignment (PLAZA 5.0)

Identifier: 10.4.3.9
Parent bin: Redox homeostasis > thiol-based redox regulation > thioredoxin activities

Genes assigned to this bin (2):
- AET6Gv20795000
- AET6Gv20960500
